Organism: Lotus japonicus
Source: MapMan bin assignment (PLAZA 5.0)

Genes assigned to this bin (2):
- Lj2g0011815
- Lj4g0002004

MapMan bin: Cellular respiration > oxidative phosphorylation > alternative NAD(P)H dehydrogenase activities > alternative oxidase (AOx)
Identifier: 2.4.2.2
Parent bin: Cellular respiration > oxidative phosphorylation > alternative NAD(P)H dehydrogenase activities
